One subsystem of EMBL GEMs Halanaerobium kushneri ATCC 700103, a genome-scale metabolic model of Halanaerobium kushneri ATCC 700103: 9 reactions and 12 genes.
The model file names no subsystems; reactions are grouped by the subsystem or pathway that their identifiers have in BiGG, VMH, KEGG or MetaCyc, so a group may be only a fragment of its pathway.

- 1-(5-Phosphoribosyl)-5-[(5-phosphoribosylamino)methylideneamino]imidazole-4-carboxamide ⇌ 5-[(5-phospho-1-deoxyribulos-1-ylamino)methylideneamino]-1-(5-phosphoribosyl)imidazole-4-carboxamide in the cytosol. 1-(5-phosphoribosyl)-5-[(5-phosphoribosylamino)methylideneamino)imidazole-4-carboxamide isomerase (EC 5.3.1.16), encoded by WP_076544910.1.
- L-Glutamine + 5-[(5-phospho-1-deoxyribulos-1-ylamino)methylideneamino]-1-(5-phosphoribosyl)imidazole-4-carboxamide → 5-Amino-1-(5-Phospho-D-ribosyl)imidazole-4-carboxamide + D-erythro-1-(Imidazol-4-yl)glycerol 3-phosphate + L-Glutamate + H+ in the cytosol. Imidazole-glycerol-3-phosphate synthase (EC 4.1.3.-), encoded by WP_076544908.1 and WP_076544911.1.
- D-erythro-1-(Imidazol-4-yl)glycerol 3-phosphate → H2O + 3-(Imidazol-4-yl)-2-oxopropyl phosphate in the cytosol. Imidazoleglycerol-phosphate dehydratase (EC 4.2.1.19), encoded by WP_076544913.1.
- L-Glutamate + 3-(Imidazol-4-yl)-2-oxopropyl phosphate → 2-Oxoglutarate + L-Histidinol phosphate in the cytosol. Histidinol-phosphate transaminase (EC 2.6.1.9), encoded by WP_076544914.1.
- H2O + L-Histidinol phosphate → L-Histidinol + Phosphate in the cytosol. Histidinol-phosphatase (EC 3.1.3.15), encoded by WP_076543821.1 or WP_076544913.1 or WP_076544925.1.
- H2O + L-Histidinol + 2 Nicotinamide adenine dinucleotide → 3 H+ + L-Histidine + 2 Nicotinamide adenine dinucleotide - reduced in the cytosol. Histidinol dehydrogenase (EC 1.1.1.23), encoded by WP_084566141.1.
- ATP + Alpha-D-Ribose 5-phosphate ⇌ AMP + H+ + 5-Phospho-alpha-D-ribose 1-diphosphate in the cytosol. Phosphoribosylpyrophosphate synthetase (EC 2.7.6.1), encoded by WP_076543666.1 or WP_076545863.1.
- ATP + 5-Phospho-alpha-D-ribose 1-diphosphate → Diphosphate + 1-(5-Phosphoribosyl)-ATP in the cytosol. ATP phosphoribosyltransferase (EC 2.4.2.17), encoded by WP_076544918.1.
- H2O + 1-(5-Phosphoribosyl)-ATP → H+ + Diphosphate + 1-(5-Phosphoribosyl)-AMP in the cytosol. Phosphoribosyl-ATP pyrophosphatase (EC 3.6.1.31), encoded by WP_076544906.1.

Genes: WP_076544918.1, WP_084566141.1, WP_076543821.1, WP_076544913.1, WP_076544925.1, WP_076544914.1, WP_076544908.1, WP_076544911.1, WP_076544906.1, WP_076544910.1, WP_076543666.1, WP_076545863.1

Subsystem: Histidine metabolism